MapMan bin: Protein homeostasis > protein quality control > cytosolic  Hsp70 chaperone system > nucleotide exchange function co-chaperone activities > molecular co-chaperone *(FES1)
Species: Solanum tuberosum
Database: MapMan bin assignment (Mercator4 v7, UniTato)
Identifier: 19.1.5.3.2
Parent bin: Protein homeostasis > protein quality control > cytosolic  Hsp70 chaperone system > nucleotide exchange function co-chaperone activities

Genes assigned to this bin (1):
- Soltu.DM.09G001930
